Nitrate reduction (assimilation) in Paramylibacter kogurei

Class: Nitrogen metabolism. Proteins placed by automatic annotation (unreviewed entries).

Other members. Genes: BFP76_07670 (A0A2G5K643)
